Organism: Brassica rapa
Source: MapMan bin assignment (PLAZA 5.0)

Genes assigned to this bin (8):
BraA01t00925Z, BraA01t04603Z, BraA02t05345Z, BraA03t12490Z, BraA08t32924Z, BraA09t38933Z, BraA10t44301Z, BraSC90t46697Z

MapMan bin: External stimuli response > temperature > heat response > transcriptional regulator (HsfA1)
Identifier: 26.4.2.1
Parent bin: External stimuli response > temperature > heat response
